Organism: Parasedimentitalea huanghaiensis. Proteins placed by automatic annotation (unreviewed entries).

Other members. Genes: efp (GO984_09770, A0A6L6WGP8)

Pathway: polypeptide chain elongation (protein biosynthesis) in Parasedimentitalea huanghaiensis.
